2-deoxy-D-ribose 1-phosphate degradation in Equus caballus

Class: Carbohydrate degradation. Proteins placed by automatic annotation (unreviewed entries).

Sub-pathway: D-glyceraldehyde 3-phosphate and acetaldehyde from 2-deoxy-alpha-D-ribose 1-phosphate
Step 2 of 2: deoxyribose-phosphate aldolase (EC 4.1.2.4). Genes: DERA (F6VBZ1), K9KD81
  2-deoxy-D-ribose 5-phosphate = D-glyceraldehyde 3-phosphate + acetaldehyde [RHEA:12821]
